Organism: Setaria italica
Source: MapMan bin assignment (PLAZA 5.0)

Genes assigned to this bin (3):
- Seita.2G408200
- Seita.3G008700
- Seita.8G008900

MapMan bin: Nucleotide metabolism > deoxynucleotides > salvage pathway > thymidylate kinase
Identifier: 6.3.2.3
Parent bin: Nucleotide metabolism > deoxynucleotides > salvage pathway
